# Legionellosis - Legionella israelensis
KEGG pathway lib05134
Organism: Legionella israelensis (Prokaryotes > Bacteria > other Gammaproteobacteria > Legionella)
Derived from the reference map by orthology, which does not show that the pathway is active here.
Class: Human Diseases > Infectious disease: bacterial

Legionellosis is a potentially fatal infectious disease caused by the bacterium Legionella pneumophila and other legionella species. Two distinct clinical and epidemiological syndromes are associated with Legionella species: Legionnaires' disease is the more severe form of the infection, which may involve pneumonia, and Pontiac fever is a milder respiratory illness. The pathogenesis of L. pneumophila is derived from its growth within lung macrophages. One of the L. pneumophila's type IV secretion systems, the Dot/Icm secretion system, is of critical importance for its ability to replicate and to cause disease. The Dot/Icm substrates modulate multiple host cell processes and in particular, redirect trafficking of the L. pneumophila phagosome and mediate its conversion into an ER-derived organelle competent for intracellular bacterial replication. L. pneumophila also manipulates host cell death and survival pathways in a way that allows continued intracellular replication.

Interactions and regulation (reference wiring, genes placed by orthology):
* Key: -> activation, -| inhibition, => induced expression, =| repressed expression, --- binding, -+- dissociation, ..> indirect effect, -/- lost interaction, ... state change.
* E4T55_14315 [lidA] is linked to 1-Phosphatidyl-1D-myo-inositol 4-phosphate (relation type not given)

Genes:
* E4T55_05080: sel1 repeat family protein [K15474]
* groL (E4T55_09925): chaperonin GroEL [K04077; EC 5.6.1.7]
* E4T55_14315: hypothetical protein [K15481]
* sdhA (E4T55_09795): succinate dehydrogenase flavoprotein subunit [K00239; EC 1.3.5.1]
* lepA (E4T55_02810): elongation factor 4 [K03596]

Compounds on the reference map, across all species:
Lipopolysaccharide; 1-Phosphatidyl-1D-myo-inositol 4-phosphate
